Ubiquinone biosynthesis in Xenopus tropicalis

Class: Cofactor biosynthesis. Proteins placed by automatic annotation (unreviewed entries).

Member: 2-methoxy-6-polyprenyl-1,4-benzoquinol methylase (EC 2.1.1.201). Genes: coq5 (F6WBE0)
  a 2-methoxy-6-(all-trans-polyprenyl)benzene-1,4-diol + S-adenosyl-L-methionine = a 5-methoxy-2-methyl-3-(all-trans-polyprenyl)benzene-1,4-diol + S-adenosyl-L-homocysteine + H(+) [RHEA:28286]
Member: 3-demethylubiquinol 3-O-methyltransferase (EC 2.1.1.64); polyprenyldihydroxybenzoate methyltransferase (EC 2.1.1.114). Genes: coq3 (F7E229)
  a 3-demethylubiquinol + S-adenosyl-L-methionine = a ubiquinol + S-adenosyl-L-homocysteine + H(+) [RHEA:44380]
  a 3-demethylubiquinone + S-adenosyl-L-methionine = a ubiquinone + S-adenosyl-L-homocysteine [RHEA:81215]
  a 3,4-dihydroxy-5-(all-trans-polyprenyl)benzoate + S-adenosyl-L-methionine = a 4-hydroxy-3-methoxy-5-(all-trans-polyprenyl)benzoate + S-adenosyl-L-homocysteine + H(+) [RHEA:44452]
Member: 4-hydroxybenzoate polyprenyltransferase (EC 2.5.1.39). Genes: coq2 (F6X1L9)
  an all-trans-polyprenyl diphosphate + 4-hydroxybenzoate = a 4-hydroxy-3-(all-trans-polyprenyl)benzoate + diphosphate [RHEA:44504]
  all-trans-decaprenyl diphosphate + 4-hydroxybenzoate = 4-hydroxy-3-(all-trans-decaprenyl)benzoate + diphosphate [RHEA:44564]
  all-trans-nonaprenyl diphosphate + 4-hydroxybenzoate = 4-hydroxy-3-(all-trans-nonaprenyl)benzoate + diphosphate [RHEA:17709]
Member: 4-hydroxybenzoate polyprenyltransferase (EC 2.5.1.39). Genes: ubiad1 (A0A6I8Q056)
  all-trans-decaprenyl diphosphate + 4-hydroxybenzoate = 4-hydroxy-3-(all-trans-decaprenyl)benzoate + diphosphate [RHEA:44564]
  menadiol + (2E,6E,10E)-geranylgeranyl diphosphate = menaquinol-4 + diphosphate [RHEA:74083]
Member: 3-demethoxyubiquinol 3-hydroxylase (EC 1.14.99.60). Genes: coq7 (TGas051h16.1-001, Q28EZ6), coq7 (A0A803KKL4)
  a 5-methoxy-2-methyl-3-(all-trans-polyprenyl)benzene-1,4-diol + AH2 + O2 = a 3-demethylubiquinol + A + H2O [RHEA:50908]
Member: 4-hydroxy-3-methoxy-5-polyprenylbenzoate decarboxylase (EC 4.1.1.130). Genes: coq4 (A0A803JFW9)
  a 4-hydroxy-3-methoxy-5-(all-trans-polyprenyl)benzoate + H(+) = a 2-methoxy-6-(all-trans-polyprenyl)phenol + CO2 [RHEA:81179]
Member: 2-methoxy-6-polyprenylphenol 4-hydroxylase (EC 1.14.15.46); 4-hydroxy-3-polyprenylbenzoate 5-hydroxylase (EC 1.14.15.45). Genes: coq6 (A0A8J1INX0)
  a 2-methoxy-6-(all-trans-polyprenyl)phenol + 2 reduced [2Fe-2S]-[ferredoxin] + O2 + 2 H(+) = a 2-methoxy-6-(all-trans-polyprenyl)benzene-1,4-diol + 2 oxidized [2Fe-2S]-[ferredoxin] + H2O [RHEA:81183]
  a 4-hydroxy-3-(all-trans-polyprenyl)benzoate + 2 reduced [2Fe-2S]-[ferredoxin] + O2 + 2 H(+) = a 3,4-dihydroxy-5-(all-trans-polyprenyl)benzoate + 2 oxidized [2Fe-2S]-[ferredoxin] + H2O [RHEA:81195]
Other members. Genes: coq8a (F7A0V3), coq7 (A0A8J0PHJ4)
